Terpenoid backbone biosynthesis in Janthinobacterium sp. B9-8
Subsystem of KBase model GCF_000969645.2, a genome-scale metabolic model of Janthinobacterium sp. B9-8. It holds 12 reactions and 9 genes.
The model file names no subsystems; reactions are grouped by the subsystem or pathway that their identifiers have in BiGG, VMH, KEGG or MetaCyc, so a group may be only a fragment of its pathway.

reaction | equation | compartment | EC | gene rule | PMID
dimethyallyl diphosphate:NADP+ oxidoreductase | NADPH + H+ + 1-Hydroxy-2-methyl-2-butenyl 4-diphosphate -> H2O + NADP + DMAPP | cytosol | 1.17.1.2 | VN23_RS05040 | -
Dimethylallyl-diphosphate:isopentenyl-diphosphate | Isopentenyldiphosphate + DMAPP -> PPi + H+ + Geranyldiphosphate | cytosol | 2.5.1.1 | VN23_RS00945 and VN23_RS14585 | -
Geranyl-diphosphate:isopentenyl-diphosphate geranyltrans-transferase | Isopentenyldiphosphate + Geranyldiphosphate -> PPi + H+ + Farnesyldiphosphate | cytosol | 2.5.1.10 | VN23_RS00945 and VN23_RS14585 | -
trans,trans-Farnesyl-diphosphate:isopentenyl-diphosphate farnesyltranstransferase | Isopentenyldiphosphate + Farnesyldiphosphate -> PPi + H+ + Geranylgeranyl diphosphate | cytosol | 2.5.1.29 | VN23_RS14585 or VN23_RS18745 | -
Undecaprenyl diphosphate synthase | 8 Isopentenyldiphosphate + Farnesyldiphosphate <-> 8 PPi + 8 H+ + Bactoprenyl diphosphate | cytosol | 2.5.1.31 | VN23_RS05930 | -
1-Deoxy-D-xylulose-5-phosphate isomeroreductase | NADP + 2-C-methyl-D-erythritol4-phosphate <-> NADPH + H+ + 1-deoxy-D-xylulose5-phosphate | cytosol | 1.1.1.267 | VN23_RS05940 | -
1-hydroxy-2-methyl-2-(E)-butenyl 4-diphosphate reductase (dmpp) | NADH + H+ + 1-Hydroxy-2-methyl-2-butenyl 4-diphosphate -> H2O + NAD + DMAPP | cytosol | 1.17.1.2 | VN23_RS05040 | -
isopentenyl-diphosphate:NAD+ oxidoreductase | NADH + H+ + 1-Hydroxy-2-methyl-2-butenyl 4-diphosphate -> H2O + NAD + Isopentenyldiphosphate | cytosol | 1.17.1.2 | VN23_RS05040 | -
CTP: 2-C-Methyl-D-erythritol 4-phosphate cytidylyltransferase | CTP + 2-C-methyl-D-erythritol4-phosphate <-> PPi + 4--cytidine5-diphospho-2-C-methyl-D-erythritol | cytosol | 2.7.7.60 | VN23_RS14470 | -
ATP:4-(Cytidine 5'-diphospho)-2-C-methyl-D-erythritol 2-phosphotransferase | ATP + 4--cytidine5-diphospho-2-C-methyl-D-erythritol <-> ADP + H+ + 2-phospho-4--cytidine5-diphospho-2-C-methyl-D-erythritol | cytosol | 2.7.1.148 | VN23_RS17600 | -
2-Phospho-4-(cytidine 5'-diphospho)-2-C-methyl-D-erythritol CMP-lyase (cyclizing) | 2-phospho-4--cytidine5-diphospho-2-C-methyl-D-erythritol <-> CMP + 2-C-methyl-D-erythritol2-4-cyclodiphosphate | cytosol | 4.6.1.12 | VN23_RS14465 | -
isopentenyl-diphosphate:NAD(P)+ oxidoreductase | NADPH + H+ + 1-Hydroxy-2-methyl-2-butenyl 4-diphosphate -> H2O + NADP + Isopentenyldiphosphate | cytosol | 1.17.1.2 | VN23_RS05040 | -